Chromatin organisation > nucleosome remodeling > ISWI chromatin remodeling complexes > shared ATPase component (CHR11/CHR17)
Marchantia polymorpha, MapMan bin assignment (MapMan store resource 538)

Identifier: 12.4.2.1
Parent bin: Chromatin organisation > nucleosome remodeling > ISWI chromatin remodeling complexes

Genes assigned to this bin (1):
- mapoly0004s0169
